Organism: Zea mays
Source: MapMan bin assignment (MapMan store resource 537)

Genes assigned to this bin (15):
- LOC100037794 (uncharacterized LOC100037794)
- LOC100101532 (respiratory burst oxidase-like protein C)
- LOC100136880 (respiratory burst oxidase-like protein D)
- LOC100274717 (uncharacterized LOC100274717)
- LOC100381459 (uncharacterized LOC100381459)
- LOC100384248 (uncharacterized LOC100384248)
- LOC100502415 (uncharacterized LOC100502415)
- LOC103635158 (respiratory burst oxidase homolog protein B)
- LOC103635232 (putative respiratory burst oxidase homolog protein H)
- LOC103643238 (respiratory burst oxidase homolog protein E)
- LOC103648040 (respiratory burst oxidase homolog protein B)
- LOC103648043 (respiratory burst oxidase homolog protein B)
- LOC103648044 (respiratory burst oxidase homolog protein B)
- LOC103650368 (putative respiratory burst oxidase homolog protein H)
- LOC778438 (uncharacterized LOC778438)

MapMan bin: Redox homeostasis > controlled reactive oxygen generation > NADPH-oxidase (Rboh)
Identifier: 10.1.1
Parent bin: Redox homeostasis > controlled reactive oxygen generation
